Organism: Arabidopsis thaliana
Source: MapMan bin assignment (MapMan store resource 532)

Receptor protein kinase (1):
AT1G74360

MapMan bin: External stimuli response > pathogen > pattern-triggered immunity (PTI) network > nematode elicitor response
Identifier: 26.9.1.3
Parent bin: External stimuli response > pathogen > pattern-triggered immunity (PTI) network
Child terms with annotated genes: External stimuli response > pathogen > pattern-triggered immunity (PTI) network > nematode elicitor response > receptor protein kinase (NILR) (1)
